Organism: Petunia axillaris
Source: MapMan bin assignment (PLAZA 5.0)

Genes assigned to this bin (4):
Peaxi162Scf00122g00087 Peaxi162Scf00707g00004 Peaxi162Scf00720g00065 Peaxi162Scf02040g00001

MapMan bin: Cellular respiration > oxidative phosphorylation > cytochrome c > CCM cytochrome c maturation system (system I) > apocytochrome-heme assembly complex > component CcmFn
Identifier: 2.4.4.2.3.2
Parent bin: Cellular respiration > oxidative phosphorylation > cytochrome c > CCM cytochrome c maturation system (system I) > apocytochrome-heme assembly complex
